A KEGG organism pathway
Organism: Vibrio iocasae (Prokaryotes > Bacteria > other Gammaproteobacteria > Vibrio)
The steps and any description are KEGG's general ones. This genome's genes are matched to them by orthology.
Only part of this genome's gene assignments is listed here.

## Interactions and regulation (reference wiring, genes placed by orthology)
- lpxA activates KDO2-lipid A.

## Genes
- lpxA (SNR28_22645): UDP-N-acetylglucosamine acyltransferase [K00677; EC 2.3.1.129]
- SNR28_20660: efflux RND transporter periplasmic adaptor subunit [K03585]
- cpxA (SNR28_25355): two-component system, OmpR family, sensor histidine kinase CpxA [K07640; EC 2.7.13.3]

This pathway is Cationic antimicrobial peptide (CAMP) resistance - Vibrio iocasae.
KEGG pathway vic01503
Class: Human Diseases > Drug resistance: antimicrobial
